Pentose and glucuronate interconversions - Couchioplanes caeruleus
KEGG pathway ccaz00040
Organism: Couchioplanes caeruleus (Prokaryotes > Bacteria > Actinomycetota > Couchioplanes)
Genes are placed on KEGG's reference pathway by orthology. The organism may not use every step.
Class: Metabolism > Carbohydrate metabolism

Reactions:
* UDP-glucose <=> UDP-glucuronate. UDP-glucose + H2O + 2 NAD+ <=> UDP-glucuronate + 2 NADH + 2 H+ (R00286, EC 1.1.1.22). Catalysed by UDPglucose 6-dehydrogenase: COUCH_17685, COUCH_34080.
* beta-D-Glucuronoside => D-Glucuronate. H2O + beta-D-Glucuronoside <=> D-Glucuronate + Alcohol (R01478, EC 3.2.1.31). Catalysed by beta-glucuronidase: uidA (COUCH_19620).
* D-Xylulose <=> D-Xylulose 5-phosphate. ATP + D-Xylulose <=> ADP + D-Xylulose 5-phosphate (R01639, EC 2.7.1.17). Catalysed by xylulokinase: xylB (COUCH_32620).
* Pectin => Pectate. Pectin + n H2O <=> n Methanol + Pectate (R02362, EC 3.1.1.11). Catalysed by pectinesterase: COUCH_27035, COUCH_28600.
* D-Glucose 1-phosphate => UDP-glucose. UTP + D-Glucose 1-phosphate <=> Diphosphate + UDP-glucose (R00289, EC 2.7.7.9). Catalysed by UTP--glucose-1-phosphate uridylyltransferase: COUCH_04085.
* D-Glucuronate <=> D-Fructuronate (R01482, EC 5.3.1.12). Catalysed by glucuronate isomerase: uxaC (COUCH_19530), uxaC (COUCH_22585), uxaC (COUCH_26690).
* D-Mannonate <=> 2-Dehydro-3-deoxy-D-gluconate. D-Mannonate <=> 2-Dehydro-3-deoxy-D-gluconate + H2O (R05606, EC 4.2.1.8). Catalysed by mannonate dehydratase: COUCH_24550.
* D-Galacturonate <=> D-Tagaturonate (R01983, EC 5.3.1.12). Catalysed by glucuronate isomerase: uxaC.
* L-Xylulose <=> L-Lyxose (R01906, EC 5.3.1.-). Catalysed by L-rhamnose isomerase / sugar isomerase: rhaI (COUCH_36475).
* D-Xylose <=> D-Xylulose (R01432, EC 5.3.1.5). Catalysed by xylose isomerase: xylA (COUCH_32625).
* Pectate => 4-(4-Deoxy-alpha-D-gluc-4-enuronosyl)-D-galacturonate. Pectate <=> 4-(4-Deoxy-alpha-D-gluc-4-enuronosyl)-D-galacturonate + Pectate (R02361, EC 4.2.2.2). Catalysed by pectate lyase: COUCH_22610, COUCH_24170.
* D-Ribulose 5-phosphate <=> D-Xylulose 5-phosphate (R01529, EC 5.1.3.1). Catalysed by ribulose-phosphate 3-epimerase: rpe (COUCH_13500).
* L-Arabinose <=> L-Ribulose (R01761, EC 5.3.1.4). Catalysed by L-arabinose isomerase: araA (COUCH_18915).
* L-Ribulose 5-phosphate <=> D-Xylulose 5-phosphate (R05850, EC 5.1.3.4). Catalysed by L-ribulose-5-phosphate 4-epimerase: COUCH_18910.
